Organism: Miscanthus sinensis
Source: MapMan bin assignment (PLAZA 5.0)

Genes assigned to this bin (2):
- Misin16G245300
- Misin17G255600

MapMan bin: Cell cycle organisation > mitosis and meiosis > sister chromatid separation > cohesin regulator complex > meiotic-specific Kleisin-type component SYN1
Identifier: 13.3.4.1.4
Parent bin: Cell cycle organisation > mitosis and meiosis > sister chromatid separation > cohesin regulator complex
